KBase model GCF_000217715.1: Starch and sucrose metabolism
Organism: Halopiger xanaduensis SH-6
6 reactions and 11 genes.
The model file names no subsystems; reactions are grouped by the subsystem or pathway that their identifiers have in BiGG, VMH, KEGG or MetaCyc, so a group may be only a fragment of its pathway.

1. maltose glucohydrolase, EC 3.2.1.20
   H2O + Maltose -> 2 D-Glucose  (cytosol)
   Genes: HALXA_RS14740
   KEGG R06084

2. cellobiose glucohydrolase, EC 3.2.1.21, 3.2.1.74
   H2O + CELB <-> 2 D-Glucose  (cytosol)
   Genes: HALXA_RS18095 and HALXA_RS16585 and HALXA_RS19430 and HALXA_RS18110 and HALXA_RS19440 and HALXA_RS15185 and HALXA_RS08415 and HALXA_RS18025
   KEGG R06104

3. alpha,alpha-Trehalose-6-phosphate phosphoglucohydrolase, EC 3.2.1.122, 3.2.1.93
   D-Glucose + D-glucose-6-phosphate -> H2O + Trehalose 6-phosphate  (cytosol)
   KEGG R06113

4. Trehalose-6-phosphate phosphohydrolase, EC 3.1.3.12
   H2O + Trehalose 6-phosphate -> Phosphate + TRHL  (cytosol)
   Genes: otsB
   KEGG R06228

5. Maltose alpha-D-glucosylmutase, EC 5.4.99.16
   Maltose <-> TRHL  (cytosol)
   Genes: HALXA_RS20015
   KEGG R06218

6. cellobiose glucohydrolase, EC 3.2.1.21
   H2O + CELB -> 2 beta-D-Glucose  (cytosol)
   Genes: HALXA_RS18095 and HALXA_RS16585 and HALXA_RS19430 and HALXA_RS18110 and HALXA_RS19440 and HALXA_RS15185 and HALXA_RS08415 and HALXA_RS18025
   KEGG R06092